Organism: Pseudomonas abyssi. Proteins placed by automatic annotation (unreviewed entries).

Sub-pathway: UMP from uracil
Step 1 of 1: uracil phosphoribosyltransferase (EC 2.4.2.9). Genes: upp (CNQ84_02005, A0A2A3MN00)
  UMP + diphosphate = 5-phospho-alpha-D-ribose 1-diphosphate + uracil [RHEA:13017]

Not placed at a step:
Other members. Genes: upp (ASB58_12575, A0ACD6B4V5)

Pathway: UMP biosynthesis via salvage pathway (pyrimidine metabolism) in Pseudomonas abyssi.
